Tricarboxylic acid cycle in Gemmatimonas phototrophica

Class: Carbohydrate metabolism. Proteins placed by automatic annotation (unreviewed entries).

Sub-pathway: isocitrate from oxaloacetate
Step 1 of 2: citrate synthase (unknown stereospecificity) (EC 2.3.3.16); citrate (Si)-synthase (EC 2.3.3.1). Genes: GEMMAAP_03580 (A0A143BN76)
  oxaloacetate + acetyl-CoA + H2O = citrate + CoA + H(+) [RHEA:16845]
Step 2 of 2: aconitate hydratase (EC 4.2.1.3). Genes: acnA (GEMMAAP_13470, A0A143BKE8)
  citrate = D-threo-isocitrate [RHEA:10336]

Sub-pathway: succinate from succinyl-CoA (ligase route)
Step 1 of 1: succinate--CoA ligase (ADP-forming) (EC 6.2.1.5); succinate--CoA ligase (GDP-forming) (EC 6.2.1.4). Genes: sucC (GEMMAAP_08925, A0A143BIP5), sucD (GEMMAAP_08920, A0A143BK09)
  succinate + ATP + CoA = succinyl-CoA + ADP + phosphate [RHEA:17661]
  GTP + succinate + CoA = succinyl-CoA + GDP + phosphate [RHEA:22120]
